# Cagra.0487s0012 targets

Organism: Capsella grandiflora
Source: PlantRegMap
Method: promoter scan with the factor's binding motif, no further support

Genes with the motif in their promoter (213):
Cagra.0001s0012, Cagra.0004s0022, Cagra.0004s0023, Cagra.0050s0083, Cagra.0062s0030, Cagra.0096s0062, Cagra.0096s0081, Cagra.0114s0054, Cagra.0139s0005, Cagra.0149s0010, Cagra.0173s0008, Cagra.0173s0014, Cagra.0239s0015, Cagra.0265s0001, Cagra.0277s0033, Cagra.0301s0014, Cagra.0301s0043, Cagra.0301s0092, Cagra.0334s0019, Cagra.0334s0021, Cagra.0342s0044, Cagra.0410s0012, Cagra.0417s0012, Cagra.0484s0006, Cagra.0534s0015,
Cagra.0562s0040, Cagra.0562s0041, Cagra.0566s0022, Cagra.0568s0107, Cagra.0578s0010, Cagra.0596s0049, Cagra.0605s0088, Cagra.0608s0007, Cagra.0608s0010, Cagra.0608s0011, Cagra.0645s0027, Cagra.0684s0002, Cagra.0690s0039, Cagra.0751s0032, Cagra.0808s0007, Cagra.0876s0013, Cagra.0891s0062, Cagra.0891s0084, Cagra.0917s0057, Cagra.0917s0058, Cagra.0917s0067, Cagra.0925s0052, Cagra.0926s0091, Cagra.0932s0006, Cagra.0964s0005,
Cagra.0964s0006, Cagra.0993s0077, Cagra.0993s0090, Cagra.10198s0002, Cagra.1036s0071, Cagra.10413s0004, Cagra.10514s0001, Cagra.10514s0002, Cagra.10962s0002, Cagra.1136s0002, Cagra.1136s0003, Cagra.11739s0001, Cagra.1189s0013, Cagra.1189s0030, Cagra.1194s0036, Cagra.12113s0003, Cagra.1225s0109, Cagra.1232s0017, Cagra.1264s0009, Cagra.1305s0025, Cagra.13073s0001, Cagra.1317s0006, Cagra.1317s0048, Cagra.13237s0005, Cagra.13396s0001,
Cagra.13574s0002, Cagra.1378s0012, Cagra.13846s0001, Cagra.1418s0005, Cagra.1472s0018, Cagra.14891s0006, Cagra.15036s0037, Cagra.1517s0040, Cagra.1517s0041, Cagra.1535s0010, Cagra.1562s0034, Cagra.1569s0005, Cagra.1618s0002, Cagra.1629s0016, Cagra.1629s0054, Cagra.1632s0027, Cagra.1671s0312, Cagra.16749s0002, Cagra.16778s0004, Cagra.1695s0030, Cagra.17175s0001, Cagra.17216s0002, Cagra.1721s0005, Cagra.1725s0087, Cagra.1750s0004,
Cagra.1772s0014, Cagra.1772s0015, Cagra.18121s0007, Cagra.1822s0037, Cagra.1822s0063, Cagra.18459s0003, Cagra.18459s0004, Cagra.1850s0015, Cagra.18962s0001, Cagra.1912s0002, Cagra.1914s0013, Cagra.1953s0003, Cagra.1954s0009, Cagra.1968s0012, Cagra.1968s0033, Cagra.1968s0034, Cagra.1968s0148, Cagra.1981s0003, Cagra.1981s0028, Cagra.20132s0001, Cagra.20869s0001, Cagra.20893s0004, Cagra.2097s0009, Cagra.2097s0022, Cagra.2124s0001,
Cagra.2129s0011, Cagra.2179s0006, Cagra.2179s0040, Cagra.2235s0023, Cagra.2310s0005, Cagra.23157s0002, Cagra.2346s0022, Cagra.2350s0040, Cagra.2350s0096, Cagra.23565s0004, Cagra.2374s0049, Cagra.2374s0063, Cagra.2374s0065, Cagra.2374s0066, Cagra.2420s0009, Cagra.2438s0035, Cagra.2481s0011, Cagra.2584s0012, Cagra.2629s0006, Cagra.2636s0016, Cagra.2637s0004, Cagra.2637s0016, Cagra.27717s0001, Cagra.28029s0001, Cagra.2826s0012,
Cagra.2849s0011, Cagra.2849s0012, Cagra.28671s0001, Cagra.2897s0013, Cagra.29077s0001, Cagra.2954s0005, Cagra.2961s0011, Cagra.2961s0012, Cagra.3132s0010, Cagra.3132s0011, Cagra.3217s0017, Cagra.3262s0003, Cagra.3264s0012, Cagra.3356s0013, Cagra.3356s0025, Cagra.3501s0075, Cagra.3501s0102, Cagra.3514s0012, Cagra.3545s0009, Cagra.3598s0013, Cagra.3675s0014, Cagra.3696s0004, Cagra.3706s0051, Cagra.3706s0052, Cagra.3744s0004,
Cagra.3744s0007, Cagra.3823s0019, Cagra.3823s0020, Cagra.3954s0027, Cagra.3992s0001, Cagra.4058s0001, Cagra.4222s0004, Cagra.4222s0008, Cagra.4247s0019, Cagra.4306s0006, Cagra.4395s0197, Cagra.4482s0001, Cagra.4491s0007, Cagra.4686s0009, Cagra.4894s0020, Cagra.4908s0002, Cagra.4909s0001, Cagra.4961s0011, Cagra.5017s0002, Cagra.5070s0010, Cagra.5070s0011, Cagra.5070s0017, Cagra.5222s0004, Cagra.5249s0020, Cagra.5414s0048,
Cagra.5905s0002, Cagra.6170s0016, Cagra.6211s0001, Cagra.6571s0005, Cagra.6624s0011, Cagra.6757s0006, Cagra.7035s0002, Cagra.8062s0001, Cagra.8452s0005, Cagra.9063s0003, Cagra.9490s0006, Cagra.9501s0008, Cagra.9801s0014
